Organism: Actinomadura pelletieri DSM 43383. Proteins placed by automatic annotation (unreviewed entries).

Sub-pathway: 1,4-dihydroxy-2-naphthoate from chorismate
Step 2 of 7: 2-succinyl-5-enolpyruvyl-6-hydroxy-3-cyclohexene-1-carboxylic-acid synthase (EC 2.2.1.9). Genes: menD (BZB76_4306, A0A495QLZ0)
  isochorismate + 2-oxoglutarate + H(+) = 5-enolpyruvoyl-6-hydroxy-2-succinyl-cyclohex-3-ene-1-carboxylate + CO2 [RHEA:25593]
Step 4 of 7: o-succinylbenzoate synthase (EC 4.2.1.113). Genes: menC (BZB76_4307, A0A495QM49)
  (1R,6R)-6-hydroxy-2-succinyl-cyclohexa-2,4-diene-1-carboxylate = 2-succinylbenzoate + H2O [RHEA:10196]
Step 6 of 7: 1,4-dihydroxy-2-naphthoyl-CoA synthase (EC 4.1.3.36). Genes: menB (BZB76_4308, A0A495QM48)
  2-succinylbenzoyl-CoA + H(+) = 1,4-dihydroxy-2-naphthoyl-CoA + H2O [RHEA:26562]

Pathway: 1,4-dihydroxy-2-naphthoate biosynthesis (quinol/quinone metabolism) in Actinomadura pelletieri DSM 43383.
